Lipoprotein biosynthesis (diacylglyceryl transfer) in Acrocarpospora corrugata

Class: Protein modification. Proteins placed by automatic annotation (unreviewed entries).

Member: phosphatidylglycerol--prolipoprotein diacylglyceryl transferase (EC 2.5.1.145). Genes: lgt1 (Acor_11440, A0A5M3VWE7)
  L-cysteinyl-[prolipoprotein] + a 1,2-diacyl-sn-glycero-3-phospho-(1'-sn-glycerol) = an S-1,2-diacyl-sn-glyceryl-L-cysteinyl-[prolipoprotein] + sn-glycerol 1-phosphate + H(+) [RHEA:56712]
